Gluconeogenesis in Xanthomonas hortorum pv. vitians

Class: Carbohydrate biosynthesis. Proteins placed by automatic annotation (unreviewed entries).

Member: pyruvate, water dikinase (EC 2.7.9.2). Genes: ppsA (CFBP498_30320, A0A6V7E2B4)
  pyruvate + ATP + H2O = phosphoenolpyruvate + AMP + phosphate + 2 H(+) [RHEA:11364]
Member: glucose-6-phosphate isomerase (EC 5.3.1.9). Genes: pgi (CFBP498_34570, A0A6V7EDR5)
  alpha-D-glucose 6-phosphate = beta-D-fructose 6-phosphate [RHEA:11816]
Member: triose-phosphate isomerase (EC 5.3.1.1). Genes: tpiA (CFBP498_25180, A0A6V7DMI8)
  D-glyceraldehyde 3-phosphate = dihydroxyacetone phosphate [RHEA:18585]
